Organism: Brassica oleracea
Source: MapMan bin assignment (PLAZA 5.0)

Genes assigned to this bin (65):
BolC1t00799H, BolC1t00800H, BolC1t03742H, BolC1t04672H, BolC1t05251H, BolC1t05253H, BolC1t05403H, BolC2t06359H, BolC2t06767H, BolC2t07216H, BolC2t12146H, BolC3t12951H, BolC3t13405H, BolC3t13709H, BolC3t13732H, BolC3t15618H, BolC3t15619H, BolC3t16688H, BolC3t16821H, BolC3t16822H, BolC3t16826H, BolC3t17857H, BolC3t19222H, BolC3t19724H, BolC3t21017H,
BolC3t21164H, BolC4t23127H, BolC4t25863H, BolC4t26216H, BolC4t26217H, BolC4t26273H, BolC4t26807H, BolC4t27238H, BolC4t27953H, BolC4t27954H, BolC5t29677H, BolC5t30051H, BolC5t31402H, BolC5t31708H, BolC5t31868H, BolC5t34417H, BolC5t34418H, BolC5t34433H, BolC5t34592H, BolC5t35107H, BolC6t38523H, BolC6t38524H, BolC6t38741H, BolC6t39784H, BolC7t41526H,
BolC7t41995H, BolC7t45188H, BolC7t46264H, BolC7t46281H, BolC8t47769H, BolC8t49047H, BolC8t51533H, BolC8t51592H, BolC8t52071H, BolC9t54121H, BolC9t58238H, BolC9t58882H, BolC9t59544H, BolC9t59614H, BolC9t59615H

MapMan bin: Protein homeostasis > proteolysis > serine-type peptidase activities > S10-class serine carboxypeptidase (SCPL)
Identifier: 19.4.2.2
Parent bin: Protein homeostasis > proteolysis > serine-type peptidase activities
